EMBL GEMs Caballeronia concitans: Pentose phosphate pathway
Organism: Caballeronia concitans
13 reactions and 20 genes.
The model file names no subsystems; reactions are grouped by the subsystem or pathway that their identifiers have in BiGG, VMH, KEGG or MetaCyc, so a group may be only a fragment of its pathway.

- Sedoheptulose 1,7-bisphosphate <-> Dihydroxyacetone phosphate + D-Erythrose 4-phosphate in the cytosol. Sedoheptulose 1,7-bisphosphate D-glyceraldehyde-3-phosphate-lyase (EC 4.1.2.13), encoded by WP_040049230.1 or WP_040051663.1.
- Glyceraldehyde 3-phosphate + Sedoheptulose 7-phosphate <-> D-Erythrose 4-phosphate + D-Fructose 6-phosphate in the cytosol. Transaldolase (EC 2.2.1.2), encoded by WP_040048866.1.
- D-Erythrose 4-phosphate + D-Xylulose 5-phosphate <-> D-Fructose 6-phosphate + Glyceraldehyde 3-phosphate in the cytosol. Transketolase (EC 2.2.1.1), encoded by WP_040049459.1 or WP_087128600.1 or (WP_040053483.1 and WP_040053489.1).
- Alpha-D-Ribose 5-phosphate + D-Xylulose 5-phosphate <-> Glyceraldehyde 3-phosphate + Sedoheptulose 7-phosphate in the cytosol. Transketolase (EC 2.2.1.1), encoded by WP_040049459.1 or WP_087128600.1 or (WP_040053483.1 and WP_040053489.1).
- D-Glucose 6-phosphate + NADP+ <-> 6-phospho-D-glucono-1,5-lactone + H+ + NADPH in the cytosol. Glucose 6-phosphate dehydrogenase (EC 1.1.1.49), encoded by WP_040050606.1 or WP_040051877.1 or WP_052450041.1.
- 6-phospho-D-glucono-1,5-lactone + H2O -> 6-Phospho-D-gluconate + H+ in the cytosol. 6-phosphogluconolactonase (EC 3.1.1.31), encoded by WP_040048854.1 or WP_040051878.1.
- 6-Phospho-D-gluconate -> 2-Dehydro-3-deoxy-D-gluconate 6-phosphate + H2O in the cytosol. 6-phosphogluconate dehydratase (EC 4.2.1.12), encoded by WP_087128588.1.
- 2-Dehydro-3-deoxy-D-gluconate 6-phosphate -> Glyceraldehyde 3-phosphate + Pyruvate in the cytosol. 2-dehydro-3-deoxy-phosphogluconate aldolase (EC 4.1.2.55), encoded by WP_040051168.1.
- 6-Phospho-D-gluconate + NADP+ -> CO2 + NADPH + D-Ribulose 5-phosphate in the cytosol. Phosphogluconate dehydrogenase (EC 1.1.1.44), encoded by WP_040049460.1 or WP_040049930.1.
- D-Ribulose 5-phosphate <-> D-Xylulose 5-phosphate in the cytosol. Ribulose 5-phosphate 3-epimerase (EC 5.1.3.1), encoded by WP_040050047.1.
- Alpha-D-Ribose 5-phosphate <-> D-Ribulose 5-phosphate in the cytosol. Ribose-5-phosphate isomerase (EC 5.3.1.6), encoded by WP_040050177.1 or WP_040053379.1.
- D-Glucose 6-phosphate <-> Beta D glucose 6 phosphate in the cytosol. Glucose 6 phosphate isomerase (EC 5.3.1.9), encoded by WP_040048513.1.
- NADP+ + Beta D glucose 6 phosphate -> 6-phospho-D-glucono-1,5-lactone + H+ + NADPH in the cytosol. Beta-D-Glucose-6-phosphate NADP+ 1-oxoreductase (EC 1.1.1.49), encoded by WP_040050606.1 or WP_052450041.1.